Thiamine biosynthesis in Candidatus Uzinura diaspidicola ASNER

Genome GCA_000331975.1 (Bacteroidota); 1 of 11 orthologous groups present.

- ThiL, Thiamine monophosphate kinase (COG0611; EC 2.7.4.16): ASNER_070 (AGC66844.1, 349 aa)
Not found in this genome: ThiC (COG0422), ThiD (COG0351), ThiS (COG2104), ThiE (COG0352), ThiI (COG0301), ThiG (COG2022), ThiH (COG1060), ThiM (COG2145), ThiN (COG1564), ThiR (COG1992)
